Photosynthesis > photophosphorylation > photosystem II > LHC-II complex > component LHCq
Hordeum vulgare, MapMan bin assignment (PLAZA 5.0)

Identifier: 1.1.1.1.5
Parent bin: Photosynthesis > photophosphorylation > photosystem II > LHC-II complex

Genes assigned to this bin (1):
- Horvu_MOREX_5H01G300000
